Organism: Caldilinea aerophila DSM 14535 NBRC 104270, genome GCF_000281175.1 (Chloroflexota); 4 of 5 orthologous groups of one pathway present.

- XapA, Purine nucleoside phosphorylase (COG0005; EC 2.4.2.1): CLDAP_RS03155 (WP_014431904.1, 252 aa), CLDAP_RS04545 (WP_014432181.1, 300 aa), CLDAP_RS18815 (WP_014435033.1, 300 aa)
- Apt, Adenine/guanine phosphoribosyltransferases (COG0503; EC 2.4.2.7): CLDAP_RS03205 (WP_014431914.1, 183 aa), CLDAP_RS13240 (WP_014433899.1, 202 aa)
- HptA, Hypoxanthine-guanine phosphoribosyltransferase (COG0634; EC 2.4.2.8): CLDAP_RS07470 (WP_014432746.1, 195 aa)
- Hpt1, Hypoxanthine phosphoribosyltransferase (COG2236; EC  2.4.2.8;EC 2.4.2.22): CLDAP_RS12785 (WP_014433810.1, 166 aa)
Not found in this genome: DeoD (COG0813)

Pathway or system: Purine salvage.
